Fatty acid biosynthesis in Paenibacillus nanensis

Class: Lipid metabolism. Proteins placed by automatic annotation (unreviewed entries).

Member: enoyl-[acyl-carrier-protein] reductase (NADH) (EC 1.3.1.9); trans-2-enoyl-CoA reductase (NAD(+)) (EC 1.3.1.44). Genes: fabV (D3P08_07020, A0A3A1UZZ3)
  a 2,3-saturated acyl-[ACP] + NAD(+) = a (2E)-enoyl-[ACP] + NADH + H(+) [RHEA:10240]
  a 2,3-saturated acyl-CoA + NAD(+) = a (2E)-enoyl-CoA + NADH + H(+) [RHEA:18177]
Member: beta-ketoacyl-[acyl-carrier-protein] synthase III (EC 2.3.1.180); branched-chain beta-ketoacyl-[acyl-carrier-protein] synthase (EC 2.3.1.300). Genes: fabH (D3P08_13260, A0A3A1UVC9), fabH (D3P08_15725, A0A3A1UXF6)
  malonyl-[ACP] + acetyl-CoA + H(+) = 3-oxobutanoyl-[ACP] + CO2 + CoA [RHEA:12080]
  2-methylpropanoyl-CoA + malonyl-[ACP] + H(+) = 4-methyl-3-oxopentanoyl-[ACP] + CO2 + CoA [RHEA:42268]
  3-methylbutanoyl-CoA + malonyl-[ACP] + H(+) = 5-methyl-3-oxohexanoyl-[ACP] + CO2 + CoA [RHEA:42272]
  (2S)-2-methylbutanoyl-CoA + malonyl-[ACP] + H(+) = (4S)-4-methyl-3-oxohexanoyl-[ACP] + CO2 + CoA [RHEA:42276]
Member: 3-oxoacyl-[acyl-carrier-protein] reductase (EC 1.1.1.100). Genes: fabG (D3P08_15715, A0A3A1V2Q7)
  a (3R)-hydroxyacyl-[ACP] + NADP(+) = a 3-oxoacyl-[ACP] + NADPH + H(+) [RHEA:17397]
Member: beta-ketoacyl-[acyl-carrier-protein] synthase I (EC 2.3.1.41); beta-ketoacyl-[acyl-carrier-protein] synthase II (EC 2.3.1.179). Genes: fabF (D3P08_20850, A0A3A1USB7), fabF (D3P08_15705, A0A3A1UTK7)
  a fatty acyl-[ACP] + malonyl-[ACP] + H(+) = a 3-oxoacyl-[ACP] + holo-[ACP] + CO2 [RHEA:22836]
  (9Z)-hexadecenoyl-[ACP] + malonyl-[ACP] + H(+) = 3-oxo-(11Z)-octadecenoyl-[ACP] + holo-[ACP] + CO2 [RHEA:55040]
Other members. Genes: acpP (D3P08_15710, A0A3A1UTJ8), accB (D3P08_08090, A0A3A1UYQ7)
